Organism: Acer truncatum
Source: MapMan bin assignment (PLAZA 5.0)

Genes assigned to this bin (2):
- Atru.chr6.1921
- Atru.chr9.950

MapMan bin: Chromatin organisation > DNA methylation > RNA-independent DNA methylation > regulatory cofactor (ORTH/VIM)
Identifier: 12.5.2.3
Parent bin: Chromatin organisation > DNA methylation > RNA-independent DNA methylation
